Monoterpene biosynthesis

Organism: Nicotiana attenuata
Source: Plant Reactome R-NAT-1119274; GO: monoterpene biosynthetic process (GO:0043693)

Inferred computationally, by protein orthology, from the curated rice pathway; names of forms and residue numbers follow that pathway's proteins.

Part of: Secondary metabolism

Steps:

1. (-)-(4S)-limonene synthase (plastid)
Inputs: GPP
Outputs: (-)-limonene + PPi
Takes place in: plastid stroma
Catalyst: Homologues of exostosin family protein (LOC_OS01G01780.1), (4S)-limonene synthase activity (EC 4.2.3.16)
Where:
  GPP = geranyl diphosphate
  (-)-limonene = (4S)-limonene
  Homologues of exostosin family protein (LOC_OS01G01780.1) = any of LOC109234119, LOC109244421

Members (2): LOC109234119, LOC109244421